Organism: Solanum pennellii
Source: SpennelliiCyc enzyme list, placed on PMN pathways by enzyme name (computationally predicted pathway/genome database)

Steps:
1. (2E,6E)-farnesyl diphosphate => (E,E)-α-farnesene + diphosphate (EC 4.2.3.46)
   enzyme: (E,E)-alpha-farnesene synthase, encoded by Sopen02g024650, Sopen02g024660, Sopen03g002550
2. (2E,6E)-farnesyl diphosphate => (E)-β-farnesene + diphosphate (EC 4.2.3.47)
   no enzyme is linked to this step in the database
3. (2E,6E)-farnesyl diphosphate => (Z,E)-α-farnesene + diphosphate (EC 4.2.3)
   no enzyme is linked to this step in the database
   follows step 1

Genes (3): Sopen02g024650, Sopen02g024660, Sopen03g002550

Pathway name: farnesene biosynthesis

Identifier: PWY-5725
Pathway class: Generation of Precursor Metabolites and Energy; Sesquiterpenoid Biosynthesis
Linked pathways: (2E,6E)-farnesyl diphosphate -> trans, trans-farnesyl diphosphate biosynthesis
Evidence in the reference record: experimental
References: PMID 15918888

Summary (from the reference record of this pathway):
Farnesenes are a group of closely related sesquiterpenoids and occur as α- and β- isomers. The α-farnesene can exist in four isomeric forms, (E,E)-α-farnesene, (E,Z), (Z,Z), and (Z,E)-α-farnesene, of these, the most abundant one is (E,E)-alpha;-farnesene. (E,E)-α-farnesene is produced by a number of plant tissues in response to herbivory, wounding, pathogen and general defense [PMID 15896363] and it is emitted as an attractant in codling moth and is a sex pheromone in mice [PMID 1798765]. There is also evidence for differential levels of α-farnesene emissions from the flowers of various ecotypes of Arabidopsis, but it is unclear whether this is the E,E or E,Z form of the compound [PMID 15918888]. (E)-β-farnesene is regarded as an alarm pheromone of aphids and wild potato (S. barthaultii) releases this compound from its trichomes as a defense against aphids. This compound can also be detected in the set of volatiles emitted from Arabidopsis flowers [PMID 15918888]. Biosynthesis of (E,E)-α-farnesene has been extensively studied in apples as they result in a serious physiological condition called scald, affecting the commercial aspects of fruit storage and saleability [PMID 14740213]. Accumulation of (E,E)-α-farnesene is in the the epidermal and hypodermal cell layers of fruits, and high levels are reported in the epicuticular coating of scald-susceptible apples during the first weeks of storage [PMID 14740213]. Farnesenes are synthesized via the mevalonate pathway I through trans, trans-farnesyl diphosphate biosynthesis and the final rate limiting enzyme (farnesene synthase) converts (2E,6E)-farnesyl diphosphate into farnesene.
